Organism: Micromonospora chersina. Proteins placed by automatic annotation (unreviewed entries).

Sub-pathway: D-glyceraldehyde 3-phosphate and beta-D-fructose 6-phosphate from D-ribose 5-phosphate and D-xylulose 5-phosphate (non-oxidative stage)
Step 2 of 3: transaldolase (EC 2.2.1.2). Genes: tal (GA0070603_5925, A0A1C6VYM3)
  D-sedoheptulose 7-phosphate + D-glyceraldehyde 3-phosphate = D-erythrose 4-phosphate + beta-D-fructose 6-phosphate [RHEA:17053]

Sub-pathway: D-ribulose 5-phosphate from D-glucose 6-phosphate (oxidative stage)
Step 1 of 3: glucose-6-phosphate dehydrogenase (NADP(+)) (EC 1.1.1.49); glucose-6-phosphate dehydrogenase [NAD(P)(+)] (EC 1.1.1.363). Genes: zwf (GA0070603_5923, A0A1C6VZ88)
  D-glucose 6-phosphate + NADP(+) = 6-phospho-D-glucono-1,5-lactone + NADPH + H(+) [RHEA:15841]
Step 2 of 3: 6-phosphogluconolactonase (EC 3.1.1.31). Genes: pgl (GA0070603_5921, A0A1C6VYL6)
  6-phospho-D-glucono-1,5-lactone + H2O = 6-phospho-D-gluconate + H(+) [RHEA:12556]
Step 3 of 3: phosphogluconate dehydrogenase (NADP(+)-dependent, decarboxylating) (EC 1.1.1.44). Genes: GA0070603_5381 (A0A1C6VVE0)
  6-phospho-D-gluconate + NADP(+) = D-ribulose 5-phosphate + CO2 + NADPH [RHEA:10116]

Pathway: pentose phosphate pathway (carbohydrate degradation) in Micromonospora chersina.
